# Glycine, serine and threonine metabolism - Acidihalobacter ferrooxydans
KEGG pathway afy00260
Organism: Acidihalobacter ferrooxydans (Prokaryotes > Bacteria > other Gammaproteobacteria > Acidihalobacter)
Genes are placed on KEGG's reference pathway by orthology. The organism may not use every step.
Class: Metabolism > Amino acid metabolism

[Threonine biosynthesis, aspartate => homoserine => threonine (module M00018, complete in this genome)]
1) L-Aspartate => 4-Phospho-L-aspartate. ATP + L-Aspartate <=> ADP + 4-Phospho-L-aspartate (R00480, EC 2.7.2.4). Catalysed by aspartate kinase: BW247_03330.
2) 4-Phospho-L-aspartate => L-Aspartate 4-semialdehyde. L-Aspartate 4-semialdehyde + Orthophosphate + NADP+ <=> 4-Phospho-L-aspartate + NADPH + H+ (R02291, EC 1.2.1.11). Catalysed by aspartate-semialdehyde dehydrogenase: BW247_09810.
3) L-Aspartate 4-semialdehyde <=> L-Homoserine. L-Homoserine + NAD+ <=> L-Aspartate 4-semialdehyde + NADH + H+ (R01773, EC 1.1.1.3). Catalysed by homoserine dehydrogenase: BW247_10340. Alternatively: L-Homoserine + NADP+ <=> L-Aspartate 4-semialdehyde + NADPH + H+ (R01775, EC 1.1.1.3). Catalysed by homoserine dehydrogenase: BW247_10340.
4) L-Homoserine => O-Phospho-L-homoserine. ATP + L-Homoserine <=> ADP + O-Phospho-L-homoserine (R01771, EC 2.7.1.39). Catalysed by homoserine kinase type II: BW247_00280.
5) O-Phospho-L-homoserine => L-Threonine. O-Phospho-L-homoserine + H2O <=> L-Threonine + Orthophosphate (R01466, EC 4.2.3.1). Catalysed by threonine synthase: BW247_11395.

[Ectoine biosynthesis, aspartate => ectoine (module M00033, complete in this genome)]
1) L-Aspartate => 4-Phospho-L-aspartate. Reaction R00480 (BW247_03330), as in step 1 of module M00018.
2) 4-Phospho-L-aspartate => L-Aspartate 4-semialdehyde. Reaction R02291 (BW247_09810), as in step 2 of module M00018.
3) L-Aspartate 4-semialdehyde => L-2,4-Diaminobutanoate. L-Glutamate + L-Aspartate 4-semialdehyde <=> 2-Oxoglutarate + L-2,4-Diaminobutanoate (R06977, EC 2.6.1.76). Catalysed by diaminobutyrate-2-oxoglutarate transaminase: BW247_01790; L-2,4-diaminobutyrate transaminase: BW247_06460.
4) L-2,4-Diaminobutanoate => N(gamma)-Acetyldiaminobutyrate. L-2,4-Diaminobutanoate + Acetyl-CoA <=> N(gamma)-Acetyldiaminobutyrate + CoA (R06978, EC 2.3.1.178). Catalysed by L-2,4-diaminobutyric acid acetyltransferase: BW247_01795.
5) N(gamma)-Acetyldiaminobutyrate => Ectoine. N(gamma)-Acetyldiaminobutyrate <=> H2O + Ectoine (R06979, EC 4.2.1.108). Catalysed by L-ectoine synthase: ectC (BW247_01785).

[Ectoine degradation, ectoine => aspartate (module M00919, complete in this genome)]
1) Ectoine => N(alpha)-Acetyl-L-2,4-diaminobutyrate. Ectoine + H2O <=> N(alpha)-Acetyl-L-2,4-diaminobutyrate (R09800, EC 3.5.4.44). Catalysed by ectoine hydrolase: BW247_06445.
2) N(alpha)-Acetyl-L-2,4-diaminobutyrate => L-2,4-Diaminobutanoate. N(alpha)-Acetyl-L-2,4-diaminobutyrate + H2O <=> L-2,4-Diaminobutanoate + Acetate (R09801, EC 3.5.1.125). Catalysed by N2-acetyl-L-2,4-diaminobutanoate deacetylase: BW247_06495.
3) L-2,4-Diaminobutanoate => L-Aspartate 4-semialdehyde. Reaction R06977 (BW247_01790, BW247_06460), as in step 3 of module M00033.
4) L-Aspartate 4-semialdehyde => L-Aspartate. L-Aspartate 4-semialdehyde + NAD+ + H2O <=> L-Aspartate + NADH + H+ (R09805, EC 1.2.1.-). Catalysed by aspartate-semialdehyde dehydrogenase: BW247_06465.

[Glycine cleavage system (module M00621, complete in this genome)]
1) Glycine + Lipoylprotein <=> [Protein]-S8-aminomethyldihydrolipoyllysine + CO2 (R03425, EC 1.4.4.2). Catalysed by glycine cleavage system P protein (glycine dehydrogenase) subunit 1: BW247_01285; glycine cleavage system P protein (glycine dehydrogenase) subunit 2: BW247_01295.
2) [Protein]-S8-aminomethyldihydrolipoyllysine + Tetrahydrofolate <=> Dihydrolipoylprotein + 5,10-Methylenetetrahydrofolate + Ammonia (R04125, EC 2.1.2.10). Catalysed by glycine cleavage system T protein (aminomethyltransferase): BW247_01275.
3) Dihydrolipoylprotein => Lipoylprotein. Dihydrolipoylprotein + NAD+ <=> Lipoylprotein + NADH + H+ (R03815, EC 1.8.1.4). Catalysed by dihydrolipoyl dehydrogenase: BW247_04555, BW247_12480, BW247_13200, BW247_14855, BW247_15640.
4) From the substrate of step 2: Glycine + Tetrahydrofolate => Ammonia + 5,10-Methylenetetrahydrofolate. Glycine + Tetrahydrofolate + NAD+ <=> 5,10-Methylenetetrahydrofolate + Ammonia + CO2 + NADH + H+ (R01221, EC 1.4.1.27). Catalysed by glycine cleavage system P protein (glycine dehydrogenase) subunit 1: BW247_01285; glycine cleavage system P protein (glycine dehydrogenase) subunit 2: BW247_01295; dihydrolipoyl dehydrogenase: BW247_04555, BW247_12480, BW247_13200, BW247_14855, BW247_15640; glycine cleavage system T protein (aminomethyltransferase): BW247_01275; glycine cleavage system H protein: BW247_01280, BW247_09895, BW247_09905, BW247_13565.

[Serine biosynthesis, glycerate-3P => serine (module M00020, partly present)]
1) 3-Phospho-D-glycerate <=> 3-Phosphonooxypyruvate. 3-Phospho-D-glycerate + NAD+ <=> 3-Phosphonooxypyruvate + NADH + H+ (R01513, EC 1.1.1.95). Catalysed by D-3-phosphoglycerate dehydrogenase / 2-oxoglutarate reductase: BW247_06630.
2) 3-Phosphonooxypyruvate <=> O-Phospho-L-serine. O-Phospho-L-serine + 2-Oxoglutarate <=> 3-Phosphonooxypyruvate + L-Glutamate (R04173, EC 2.6.1.52). Catalysed by phosphoserine aminotransferase: BW247_06625.
3) O-Phospho-L-serine => L-Serine. Reaction R00582. No gene is listed for this step.

[Further reactions]
  Glycine <=> L-Serine. 5,10-Methylenetetrahydrofolate + Glycine + H2O <=> Tetrahydrofolate + L-Serine (R00945, EC 2.1.2.1). Catalysed by glycine hydroxymethyltransferase: glyA (BW247_02375).
  L-Serine => Pyruvate. L-Serine <=> Pyruvate + Ammonia (R00220, EC 4.3.1.17, 4.3.1.19). Catalysed by L-serine dehydratase: BW247_15985; threonine dehydratase: BW247_06455, BW247_11120.
  Betaine aldehyde => Betaine. Betaine aldehyde + NAD+ + H2O <=> Betaine + NADH + 2 H+ (R02565, EC 1.2.1.8). Catalysed by betaine-aldehyde dehydrogenase: BW247_02465.
  Betaine aldehyde => Betaine. Betaine aldehyde + NADP+ + H2O <=> Betaine + NADPH + 2 H+ (R02566, EC 1.2.1.8). Catalysed by betaine-aldehyde dehydrogenase: BW247_02465.
  5-Hydroxyectoine <=> (2S,3S)-2-Acetamido-3-hydroxy-4-aminobutyrate. 5-Hydroxyectoine + H2O <=> (2S,3S)-2-Acetamido-3-hydroxy-4-aminobutyrate (R13638, EC 3.5.4.44). Catalysed by ectoine hydrolase: BW247_06445.
  (2S,3S)-2-Acetamido-3-hydroxy-4-aminobutyrate => 4-Amino-L-allothreonine. (2S,3S)-2-Acetamido-3-hydroxy-4-aminobutyrate + H2O <=> 4-Amino-L-allothreonine + Acetate (R13639, EC 3.5.1.125). Catalysed by N2-acetyl-L-2,4-diaminobutanoate deacetylase: BW247_06495.
  L-Threonine <=> Glycine. L-Threonine <=> Glycine + Acetaldehyde (R00751, EC 4.1.2.48). Catalysed by threonine aldolase: BW247_03105.
  Glycine <=> Glyoxylate. Glycine + 2-Oxoglutarate <=> Glyoxylate + L-Glutamate (R00372, EC 2.6.1.44). Catalysed by alanine-glyoxylate transaminase / serine-glyoxylate transaminase / serine-pyruvate transaminase: BW247_09225.
  Glycine <=> L-Allothreonine. L-Allothreonine <=> Glycine + Acetaldehyde (R06171, EC 4.1.2.48). Catalysed by threonine aldolase: BW247_03105.
  L-Threonine => 2-Oxobutanoate. L-Threonine <=> 2-Oxobutanoate + Ammonia (R00996, EC 4.3.1.19). Catalysed by threonine dehydratase: BW247_06455, BW247_11120.
  L-Serine <=> Hydroxypyruvate. L-Serine + Pyruvate <=> Hydroxypyruvate + L-Alanine (R00585, EC 2.6.1.51). Catalysed by alanine-glyoxylate transaminase / serine-glyoxylate transaminase / serine-pyruvate transaminase: BW247_09225.
  L-Serine <=> Glycine. L-Serine + Glyoxylate <=> Hydroxypyruvate + Glycine (R00588, EC 2.6.1.45). Catalysed by alanine-glyoxylate transaminase / serine-glyoxylate transaminase / serine-pyruvate transaminase: BW247_09225.
  L-Serine <=> D-Serine (R00589, EC 5.1.1.10). Catalysed by amino-acid racemase: BW247_00290.
  L-Serine => Phosphatidylserine. CDP-diacylglycerol + L-Serine <=> CMP + Phosphatidylserine (R01800, EC 2.7.8.8). Catalysed by CDP-diacylglycerol---serine O-phosphatidyltransferase: BW247_02345.
  L-Serine => L-Tryptophan. L-Serine + Indoleglycerol phosphate <=> L-Tryptophan + D-Glyceraldehyde 3-phosphate + H2O (R02722, EC 4.2.1.20). Catalysed by tryptophan synthase alpha chain: BW247_07455; tryptophan synthase beta chain: BW247_02545, BW247_07450.
  D-Glycerate <=> Hydroxypyruvate. D-Glycerate + NAD+ <=> Hydroxypyruvate + NADH + H+ (R01388, EC 1.1.1.29). Catalysed by glycerate dehydrogenase: BW247_10490.
  D-Glycerate => 2-Phospho-D-glycerate. D-Glycerate + ATP <=> 2-Phospho-D-glycerate + ADP (R08572, EC 2.7.1.165). Catalysed by glycerate 2-kinase: BW247_11270.
  2-Phospho-D-glycerate <=> 3-Phospho-D-glycerate (R01518, EC 5.4.2.11, 5.4.2.12). Catalysed by 2,3-bisphosphoglycerate-dependent phosphoglycerate mutase: BW247_04540; 2,3-bisphosphoglycerate-independent phosphoglycerate mutase: BW247_11415.

[Modules complete in this genome]
  Ectoine biosynthesis, aspartate => ectoine (M00033)
  Threonine biosynthesis, aspartate => homoserine => threonine (M00018)
  Glycine cleavage system (M00621)
  Ectoine degradation, ectoine => aspartate (M00919)
